Nitrate reduction (assimilation) in Duganella aquatilis

Class: Nitrogen metabolism. Proteins placed by automatic annotation (unreviewed entries).

Other members. Genes: nirB (GJ698_18765, A0A844CZ80)
